XMP biosynthesis via de novo pathway in Dyadobacter psychrophilus

Class: Purine metabolism. Proteins placed by automatic annotation (unreviewed entries).

Sub-pathway: XMP from IMP
Step 1 of 1: IMP dehydrogenase (EC 1.1.1.205). Genes: guaB (SAMN05660293_04443, A0A1T5GWB8)
  IMP + NAD(+) + H2O = XMP + NADH + H(+) [RHEA:11708]
